Fatty acid activation in Agrococcus casei LMG 22410
Subsystem of EMBL GEMs Agrococcus casei LMG 22410, a genome-scale metabolic model of Agrococcus casei LMG 22410. It holds 3 reactions and 4 genes.
The model file names no subsystems; reactions are grouped by the subsystem or pathway that their identifiers have in BiGG, VMH, KEGG or MetaCyc, so a group may be only a fragment of its pathway.

1. Fatty acid  CoA ligase  hexadecanoate, EC 6.2.1.3
   ATP + Coenzyme A + Hexadecanoate (n-C16:0) → AMP + Palmitoyl-CoA (n-C16:0CoA) + Diphosphate  (cytosol)
   Genes: WP_086990510.1 or CZ674_RS09155 [WP_086992219_1] or WP_086992328.1 or WP_086992484.1

2. Fatty acid  CoA ligase  hexadecenoate
   ATP + Coenzyme A + Hexadecenoate (n-C16:1) → AMP + Hexadecenoyl-CoA (n-C16:1CoA) + Diphosphate  (cytosol)
   Genes: WP_086990510.1 or WP_086992328.1 or WP_086992484.1

3. Fatty acid  CoA ligase  octadecenoate
   ATP + Coenzyme A + Octadecenoate (n-C18:1) → AMP + Octadecenoyl-CoA (n-C18:1CoA) + Diphosphate  (cytosol)
   Genes: WP_086990510.1 or WP_086992328.1 or WP_086992484.1

Genes: WP_086990510.1, CZ674_RS09155, WP_086992328.1, WP_086992484.1